EMBL GEMs Lactobacillus ozensis DSM 23829 JCM 17196: Cofactor and Prosthetic Group Biosynthesis
Organism: Lactobacillus ozensis DSM 23829 JCM 17196
49 reactions and 32 genes.
The model file names no subsystems; reactions are grouped by the subsystem or pathway that their identifiers have in BiGG, VMH, KEGG or MetaCyc, so a group may be only a fragment of its pathway.

1. 4-aminobenzoate synthase, EC 4.1.3.38
   4-amino-4-deoxychorismate → 4-Aminobenzoate + H+ + Pyruvate  (cytosol)
   Genes: WP_056966430.1

2. 1-deoxy-D-xylulose 5-phosphate synthase, EC 2.2.1.7
   Glyceraldehyde 3-phosphate + H+ + Pyruvate → CO2 + 1-deoxy-D-xylulose 5-phosphate  (cytosol)

3. Thiazole phosphate synthesis
   ATP + Dehydroglycine + 1-deoxy-D-xylulose 5-phosphate + H+ + IscS with bound sulfur + Nicotinamide adenine dinucleotide phosphate - reduced → 4-Methyl-5-(2-phosphoethyl)-thiazole + AMP + CO2 + 2 H2O + IscS sulfur acceptor protein + Nicotinamide adenine dinucleotide phosphate + Diphosphate  (cytosol)

4. Thiamine-phosphate diphosphorylase, EC 2.5.1.3
   2-Methyl-4-amino-5-hydroxymethylpyrimidine diphosphate + 4-Methyl-5-(2-phosphoethyl)-thiazole + H+ → Diphosphate + Thiamin monophosphate  (cytosol)

5. Thiamine-phosphate kinase, EC 2.7.4.16
   ATP + Thiamin monophosphate → ADP + Thiamine diphosphate  (cytosol)

6. ISC Cysteine desulfuration
   L-Cysteine + IscS sulfur acceptor protein → L-Alanine + IscS with bound sulfur  (cytosol)
   Genes: WP_056965940.1 or WP_056966768.1

7. Alanine transaminase
   L-Alanine + Pyridoxal 5'-phosphate → Pyridoxamine 5'-phosphate + Pyruvate  (cytosol)
   Genes: WP_054657006.1

8. Hypothetical enyme, EC 3.1.3.74
   H2O + Pyridoxamine 5'-phosphate → Phosphate + Pyridoxamine  (cytosol)
   Genes: WP_056966075.1

9. Pyridoxamine 5'-phosphate oxidase, EC 1.4.3.5
   H2O + O2 + Pyridoxamine 5'-phosphate → Hydrogen peroxide + Ammonium + Pyridoxal 5'-phosphate  (cytosol)

10. D-alanine transaminase
   D-Alanine + Pyridoxal 5'-phosphate → Pyridoxamine 5'-phosphate + Pyruvate  (cytosol)
   Genes: WP_054657006.1

11. Pyridoxal 5-phosphate phosphatase, EC 3.1.3.74
   H2O + Pyridoxal 5'-phosphate → Phosphate + Pyridoxal  (cytosol)
   Genes: WP_054658438.1 or WP_056966075.1 or WP_056966354.1

12. Pyridoxal kinase, EC 2.7.1.35
   ATP + Pyridoxal → ADP + H+ + Pyridoxal 5'-phosphate  (cytosol)

13. S-adenosylmethione:2-demthylmenaquinole methyltransferase (menaquinone 8), EC 2.1.1.163
   2-Demethylmenaquinol 8 + S-Adenosyl-L-methionine → S-Adenosyl-L-homocysteine + H+ + Menaquinol 8  (cytosol)

14. Dihydrofolate synthase, EC 6.3.2.17
   ATP + Dihydropteroate + L-Glutamate → ADP + 7,8-Dihydrofolate + H+ + Phosphate  (cytosol)
   Genes: WP_056966008.1

15. Dihydrofolate reductase, EC 1.5.1.3
   7,8-Dihydrofolate + H+ + Nicotinamide adenine dinucleotide phosphate - reduced ⇌ Nicotinamide adenine dinucleotide phosphate + 5,6,7,8-Tetrahydrofolate  (cytosol)
   Genes: WP_056966895.1

16. Glutathione oxidoreductase, EC 1.8.1.7
   Oxidized glutathione + H+ + Nicotinamide adenine dinucleotide phosphate - reduced ⇌ 2 Reduced glutathione + Nicotinamide adenine dinucleotide phosphate  (cytosol)
   Genes: WP_054657897.1

17. GTP cyclohydrolase I, EC 3.5.4.16
   GTP + H2O → 2-Amino-4-hydroxy-6-(erythro-1,2,3-trihydroxypropyl)dihydropteridine triphosphate + Formate + H+  (cytosol)

18. Dihydroneopterin triphosphate pyrophosphatase, EC 3.6.1.67
   2-Amino-4-hydroxy-6-(erythro-1,2,3-trihydroxypropyl)dihydropteridine triphosphate + H2O → Dihydroneopterin monophosphate + H+ + Diphosphate  (cytosol)
   Genes: WP_056966097.1 or WP_056966881.1

19. Dihydroneopterin monophosphate dephosphorylase, EC 3.6.1.-
   Dihydroneopterin monophosphate + H2O → Dihydroneopterin + Phosphate  (cytosol)
   Genes: WP_056966097.1 or WP_056966881.1

20. GTP diphosphokinase, EC 2.7.6.5
   ATP + GTP → AMP + Guanosine 3'-diphosphate 5'-triphosphate + H+  (cytosol)
   Genes: WP_056965904.1 or WP_056966824.1

21. Guanosine-5'-triphosphate,3'-diphosphate diphosphatase, EC 3.6.1.40
   Guanosine 3'-diphosphate 5'-triphosphate + H2O → H+ + Phosphate + Guanosine 3',5'-bis(diphosphate)  (cytosol)

22. Guanosine-3',5'-bis(diphosphate) 3'-diphosphatase, EC 3.1.7.2
   H2O + Guanosine 3',5'-bis(diphosphate) → GDP + Diphosphate  (cytosol)

23. Hydroxymethylpyrimidine kinase (ATP), EC 2.7.1.49
   4-Amino-5-hydroxymethyl-2-methylpyrimidine + ATP → 4-Amino-2-methyl-5-phosphomethylpyrimidine + ADP + H+  (cytosol)
   Genes: WP_056965523.1

24. Phosphomethylpyrimidine kinase, EC 2.7.4.7
   4-Amino-2-methyl-5-phosphomethylpyrimidine + ATP → 2-Methyl-4-amino-5-hydroxymethylpyrimidine diphosphate + ADP  (cytosol)
   Genes: WP_056965523.1

25. Isopentenyl-diphosphate D-isomerase, EC 5.3.3.2
   Isopentenyl diphosphate ⇌ Dimethylallyl diphosphate  (cytosol)
   Genes: WP_056966350.1

26. Dimethylallyltranstransferase, EC 2.5.1.1
   Dimethylallyl diphosphate + Isopentenyl diphosphate → Geranyl diphosphate + Diphosphate  (cytosol)
   Genes: WP_056966397.1

27. Geranyltranstransferase, EC 2.5.1.10
   Geranyl diphosphate + Isopentenyl diphosphate → Farnesyl diphosphate + Diphosphate  (cytosol)
   Genes: WP_056966397.1 or WP_056966998.1

28. Octaprenyl pyrophosphate synthase, EC 2.5.1.90
   Farnesyl diphosphate + 5 Isopentenyl diphosphate → All-trans-Octaprenyl diphosphate + 5 Diphosphate  (cytosol)

29. 1,4-dihydroxy-2-naphthoate octaprenyltransferase
   1,4-Dihydroxy-2-naphthoate + All-trans-Octaprenyl diphosphate → 2-Demethylmenaquinone 8 + CO2 + H+ + Diphosphate  (cytosol)

30. NAD diphosphatase, EC 3.6.1.9
   H2O + Nicotinamide adenine dinucleotide → AMP + 2 H+ + NMN  (cytosol)
   Genes: WP_054657630.1

31. Nicotinamide-nucleotide adenylyltransferase, EC 2.7.7.18
   ATP + H+ + NMN → Nicotinamide adenine dinucleotide + Diphosphate  (cytosol)
   Genes: WP_054657211.1

32. NAD kinase, EC 2.7.1.23
   ATP + Nicotinamide adenine dinucleotide → ADP + H+ + Nicotinamide adenine dinucleotide phosphate  (cytosol)
   Genes: WP_056965905.1

33. NADP phosphatase, EC 3.1.3.-
   H2O + Nicotinamide adenine dinucleotide phosphate → Nicotinamide adenine dinucleotide + Phosphate  (cytosol)

34. NAD synthase (nh3), EC 6.3.1.5
   ATP + Deamino-NAD+ + Ammonium → AMP + H+ + Nicotinamide adenine dinucleotide + Diphosphate  (cytosol)
   Genes: WP_056965675.1

35. Nicotinamidase, EC 3.5.1.19
   H2O + Nicotinamide → Nicotinate + Ammonium  (cytosol)
   Genes: WP_054658847.1

36. Naphthoate synthase, EC 4.1.3.36
   O-Succinylbenzoyl-CoA → Coenzyme A + 1,4-Dihydroxy-2-naphthoate  (cytosol)

37. Pantothenate kinase, EC 2.7.1.33
   ATP + (R)-Pantothenate → D-4'-Phosphopantothenate + ADP + H+  (cytosol)
   Genes: WP_056966112.1

38. Phosphopantothenate-cysteine ligase, EC 6.3.2.5
   D-4'-Phosphopantothenate + CTP + L-Cysteine → N-((R)-4-Phosphopantothenoyl)-L-cysteine + CMP + H+ + Diphosphate  (cytosol)
   Genes: WP_056966391.1

39. Phosphopantothenoylcysteine decarboxylase, EC 4.1.1.36
   N-((R)-4-Phosphopantothenoyl)-L-cysteine + H+ → CO2 + Pantetheine 4'-phosphate  (cytosol)
   Genes: WP_056966391.1

40. Pantetheine-phosphate adenylyltransferase, EC 2.7.7.3
   ATP + H+ + Pantetheine 4'-phosphate → Dephospho-CoA + Diphosphate  (cytosol)
   Genes: WP_054658744.1

41. Dephospho-CoA kinase, EC 2.7.1.24
   ATP + Dephospho-CoA → ADP + Coenzyme A + H+  (cytosol)
   Genes: WP_054657226.1

42. Riboflavin kinase, EC 2.7.1.26
   ATP + Riboflavin → ADP + FMN + H+  (cytosol)
   Genes: WP_056966810.1

43. FMN adenylyltransferase, EC 2.7.7.2
   ATP + FMN + H+ → Flavin adenine dinucleotide oxidized + Diphosphate  (cytosol)
   Genes: WP_056966810.1

44. FMN reductase, EC 1.5.1.42
   FMN + H+ + Nicotinamide adenine dinucleotide - reduced → Reduced FMN + Nicotinamide adenine dinucleotide  (cytosol)
   Genes: WP_056966966.1 or WP_056967061.1

45. FMN reductase, EC 1.5.1.39
   FMN + H+ + Nicotinamide adenine dinucleotide phosphate - reduced → Reduced FMN + Nicotinamide adenine dinucleotide phosphate  (cytosol)
   Genes: WP_056966966.1

46. Tyrosine lyase, EC 4.1.99.19
   S-Adenosyl-L-methionine + Nicotinamide adenine dinucleotide phosphate - reduced + L-Tyrosine → P-Cresol + 5'-Deoxyadenosine + Dehydroglycine + H+ + L-Methionine + Nicotinamide adenine dinucleotide phosphate  (cytosol)

47. 5'-deoxyadenosine nuclosidase
   5'-Deoxyadenosine + H2O → 5'-deoxyribose + Adenine  (cytosol)
   Genes: WP_056965938.1

48. 4-Hydroxy-L-threonine kinase, EC 2.7.1
   4-Hydroxy-L-threonine + ATP → ADP + H+ + O-Phospho-4-hydroxy-L-threonine  (cytosol)

49. 4-Hydroxy-L-threonine synthase, EC 4.2.3.1
   H2O + O-Phospho-4-hydroxy-L-threonine → 4-Hydroxy-L-threonine + Phosphate  (cytosol)
   Genes: WP_056967010.1